A KEGG organism pathway
Organism: Micropterus salmoides (largemouth bass) (Eukaryotes > Animals > Fishes > other Teleostei)
Genes are placed on KEGG's reference pathway by orthology. The organism may not use every step.

[Interactions and regulation (reference wiring, genes placed by orthology)]
atm phosphorylates 119916150 [BRCA1].
119916150 [BRCA1] binds brip1, bard1, rbbp8, palb2 and abraxas1.
119916150 [BRCA1] is linked to brca2 and sem1 (relation type not given).
rbbp8 binds mre11a.
brip1 binds topbp1.
brca2 binds sem1.
palb2 binds brca2.
rad50 binds mre11a and rbbp8.
rad50 is linked to nbn (relation type not given).
babam1 binds babam2, brcc3 and abraxas1.
babam1 is linked to uimc1 (relation type not given).
sycp3 inhibits brca2.

[Genes]
ssbp1 (119918177): single-stranded DNA-binding protein, mitochondrial [K03111]
rad50 (119895172): DNA repair protein RAD50 isoform X1 [K10866; EC 3.6.-.-]
mre11a (119882603): double-strand break repair protein MRE11 isoform X1 [K10865]
nbn (119897623): nibrin isoform X1 [K10867]
atm (119882548): serine-protein kinase ATM isoform X1 [K04728; EC 2.7.11.1]
119916150: breast cancer type 1 susceptibility protein homolog [K10605; EC 2.3.2.27]
bard1 (119903973): BRCA1-associated RING domain protein 1 [K10683]
rbbp8 (119907359): DNA endonuclease RBBP8 isoform X1 [K20773; EC 3.1.-.-]
brip1 (119883109): Fanconi anemia group J protein [K15362; EC 5.6.2.3]
topbp1 (119911854): DNA topoisomerase 2-binding protein 1 [K10728]
abraxas1 (119914111): BRCA1-A complex subunit Abraxas 1 isoform X1 [K20774]
uimc1 (119895021): BRCA1-A complex subunit RAP80 [K20775]
babam1 (119900456): BRISC and BRCA1-A complex member 1 isoform X1 [K20776]
babam2 (119909823): BRISC and BRCA1-A complex member 2 [K12173]
brcc3 (119914758): lys-63-specific deubiquitinase BRCC36 [K11864; EC 3.4.19.-]
palb2 (119898698): LOW QUALITY PROTEIN: partner and localizer of BRCA2 [K10897]
brca2 (119883039): LOW QUALITY PROTEIN: breast cancer type 2 susceptibility protein [K08775]
sem1 (119898899): 26S proteasome complex subunit SEM1 [K10881]
sycp3 (119894368): synaptonemal complex protein 3 isoform X1 [K19528]
119895247: replication protein A 70 kDa DNA-binding subunit-like isoform X1 [K07466]
rpa1 (119882687): replication protein A 70 kDa DNA-binding subunit [K07466]
rpa2 (119897303): replication protein A 32 kDa subunit isoform X1 [K10739]
119907149: replication protein A 32 kDa subunit-like isoform X1 [K10739]
rpa3 (119907146): replication protein A 14 kDa subunit [K10740]
rad51 (119908665): DNA repair protein RAD51 homolog 1 [K04482]
rad52 (119915282): DNA repair protein RAD52 homolog [K10873]
rad51c (119905543): DNA repair protein RAD51 homolog 3 [K10870]
rad51d (119895024): DNA repair protein RAD51 homolog 4 isoform X1 [K10871]
119897554: LOW QUALITY PROTEIN: DNA repair protein XRCC2-like [K10879]
119897577: DNA repair protein XRCC2-like [K10879]
xrcc3 (119909070): DNA repair protein XRCC3 isoform X1 [K10880]
rad54l (119901275): DNA repair and recombination protein RAD54-like isoform X1 [K10875; EC 5.6.2.-]
rad54b (119897659): DNA repair and recombination protein RAD54B isoform X1 [K10877; EC 5.6.2.-]
pold1 (119886637): DNA polymerase delta catalytic subunit [K02327; EC 2.7.7.7]
pold2 (119891127): DNA polymerase delta subunit 2 [K02328]
pold3 (119901721): DNA polymerase delta subunit 3 [K03504]
pold4 (119899853): DNA polymerase delta subunit 4 [K03505]
blm (119893867): Bloom syndrome protein homolog isoform X1 [K10901; EC 5.6.2.4]
top3a (119881858): DNA topoisomerase 3-alpha [K03165; EC 5.6.2.1]
top3b (119891435): DNA topoisomerase 3-beta-1 isoform X1 [K03165; EC 5.6.2.1]
mus81 (119911796): crossover junction endonuclease MUS81 isoform X1 [K08991; EC 3.1.22.-]
eme1 (119915789): crossover junction endonuclease EME1 [K10882; EC 3.1.22.-]

Name of this pathway: Homologous recombination - Micropterus salmoides (largemouth bass)
KEGG pathway msam03440
Class: Genetic Information Processing > Replication and repair

Homologous recombination (HR) is essential for the accurate repair of DNA double-strand breaks (DSBs), potentially lethal lesions. HR takes place in the late S-G2 phase of the cell cycle and involves the generation of a single-stranded region of DNA, followed by strand invasion, formation of a Holliday junction, DNA synthesis using the intact strand as a template, branch migration and resolution. It is investigated that RecA/Rad51 family proteins play a central role. The breast cancer susceptibility protein Brca2 and the RecQ helicase BLM (Bloom syndrome mutated) are tumor suppressors that maintain genome integrity, at least in part, through HR.
